UDP-alpha-D-glucuronate biosynthesis in Algoriphagus boseongensis

Class: Nucleotide-sugar biosynthesis. Proteins placed by automatic annotation (unreviewed entries).

Sub-pathway: UDP-alpha-D-glucuronate from UDP-alpha-D-glucose
Step 1 of 1: UDP-glucose 6-dehydrogenase (EC 1.1.1.22). Genes: DFQ04_1474 (A0A4R6T995)
  UDP-alpha-D-glucose + 2 NAD(+) + H2O = UDP-alpha-D-glucuronate + 2 NADH + 3 H(+) [RHEA:23596]
